Organism: Metarhizium brunneum. Proteins placed by automatic annotation (unreviewed entries).

Member: tetrahydrofolate synthase (EC 6.3.2.17). Genes: met-6_1 (G6M90_00g059720, A0A7D5UX20), met-6_0 (G6M90_00g059710, A0A7D5Z2J5)
  (6S)-5,6,7,8-tetrahydrofolyl-(gamma-L-Glu)(n) + L-glutamate + ATP = (6S)-5,6,7,8-tetrahydrofolyl-(gamma-L-Glu)(n+1) + ADP + phosphate + H(+) [RHEA:10580]
Other members. Genes: G6M90_00g078650 (A0A7D5UY58)

Pathway: tetrahydrofolylpolyglutamate biosynthesis (cofactor biosynthesis) in Metarhizium brunneum.
